Organism: Ceratocystis fimbriata CBS 114723. Proteins placed by automatic annotation (unreviewed entries).

Member: tRNA (guanine(46)-N(7))-methyltransferase (EC 2.1.1.33). Genes: METLL1 (CFIMG_005138RA3, A0A2C5WZS9)
  guanosine(46) in tRNA + S-adenosyl-L-methionine = N(7)-methylguanosine(46) in tRNA + S-adenosyl-L-homocysteine [RHEA:42708]
Other members. Genes: trm82 (CFIMG_006688RA, A0A2C5WWW8)

Pathway: N(7)-methylguanine-tRNA biosynthesis (trna modification) in Ceratocystis fimbriata CBS 114723.
